Pathway: Glycolysis / Gluconeogenesis - Panthera pardus (leopard)
KEGG pathway ppad00010
Organism: Panthera pardus (leopard) (Eukaryotes > Animals > Mammals > Carnivora)
The steps and any description are KEGG's general ones. This genome's genes are matched to them by orthology.
Class: Metabolism > Carbohydrate metabolism

Glycolysis is the process of converting glucose into pyruvate and generating small amounts of ATP (energy) and NADH (reducing power). It is a central pathway that produces important precursor metabolites: six-carbon compounds of glucose-6P and fructose-6P and three-carbon compounds of glycerone-P, glyceraldehyde-3P, glycerate-3P, phosphoenolpyruvate, and pyruvate. Acetyl-CoA, another important precursor metabolite, is produced by oxidative decarboxylation of pyruvate. When the enzyme genes of this pathway are examined in completely sequenced genomes, the reaction steps of three-carbon compounds from glycerone-P to pyruvate form a conserved core module, which is found in almost all organisms and which sometimes contains operon structures in bacterial genomes. Gluconeogenesis is a synthesis pathway of glucose from noncarbohydrate precursors. It is essentially a reversal of glycolysis with minor variations of alternative paths.

Glycolysis (Embden-Meyerhof pathway), glucose => pyruvate (module M00001, complete in this genome):
(1) alpha-D-Glucose => alpha-D-Glucose 6-phosphate. ATP + alpha-D-Glucose <=> ADP + alpha-D-Glucose 6-phosphate (R01786, EC 2.7.1.1, 2.7.1.2). Catalysed by hexokinase: HK2 (109263394), HK1 (109264349), HKDC1 (109264350), HK3 (109267563); glucokinase: GCK (109267871). Alternatively: alpha-D-Glucose + ADP <=> alpha-D-Glucose 6-phosphate + AMP (R09085, EC 2.7.1.147). Catalysed by ADP-dependent glucokinase: ADPGK (109262726).
(2) alpha-D-Glucose 6-phosphate <=> D-Fructose 6-phosphate (R13199, EC 5.3.1.9). Catalysed by glucose-6-phosphate isomerase: GPI (109251617).
(3) D-Fructose 6-phosphate => D-Fructose 1,6-bisphosphate. ATP + D-Fructose 6-phosphate <=> ADP + D-Fructose 1,6-bisphosphate (R00756, EC 2.7.1.11). Catalysed by 6-phosphofructokinase 1: PFKM (109249031), PFKL (109256938), PFKP (109273803).
(4) D-Fructose 1,6-bisphosphate <=> Glycerone phosphate + D-Glyceraldehyde 3-phosphate (R01068, EC 4.1.2.13). Catalysed by fructose-bisphosphate aldolase, class I: ALDOC (109251851), ALDOB (109270059), ALDOA (109261348), 109262924.
(5) Glycerone phosphate <=> D-Glyceraldehyde 3-phosphate. D-Glyceraldehyde 3-phosphate <=> Glycerone phosphate (R01015, EC 5.3.1.1). Catalysed by triosephosphate isomerase (TIM): TPI1 (109276102).
(6) D-Glyceraldehyde 3-phosphate <=> 3-Phospho-D-glyceroyl phosphate. D-Glyceraldehyde 3-phosphate + Orthophosphate + NAD+ <=> 3-Phospho-D-glyceroyl phosphate + NADH + H+ (R01061, EC 1.2.1.12). Catalysed by glyceraldehyde 3-phosphate dehydrogenase (phosphorylating): 109261880, GAPDH (109276130), 109272914, 109253639; glyceraldehyde-3-phosphate dehydrogenase (phosphorylating), spermatogenic: GAPDHS (109251465).
(7) 3-Phospho-D-glyceroyl phosphate <=> 3-Phospho-D-glycerate. ATP + 3-Phospho-D-glycerate <=> ADP + 3-Phospho-D-glyceroyl phosphate (R01512, EC 2.7.2.3). Catalysed by phosphoglycerate kinase: PGK2 (109271735), PGK1 (109261245).
(8) 3-Phospho-D-glycerate <=> 2-Phospho-D-glycerate. 2-Phospho-D-glycerate <=> 3-Phospho-D-glycerate (R01518, EC 5.4.2.11). Catalysed by 2,3-bisphosphoglycerate-dependent phosphoglycerate mutase: PGAM2 (109267911), PGAM1 (109272718); bisphosphoglycerate/phosphoglycerate mutase: BPGM (109269034).
(9) 2-Phospho-D-glycerate <=> Phosphoenolpyruvate. 2-Phospho-D-glycerate <=> Phosphoenolpyruvate + H2O (R00658, EC 4.2.1.11). Catalysed by enolase 1/2/3: ENO2 (109276099), ENO1 (109274057), ENO3 (109246012); enolase 4: ENO4 (109272951).
(10) Phosphoenolpyruvate => Pyruvate. ATP + Pyruvate <=> ADP + Phosphoenolpyruvate (R00200, EC 2.7.1.40). Catalysed by pyruvate kinase isozymes R/L: PKLR (109256357).

Gluconeogenesis, oxaloacetate => fructose-6P (module M00003, complete in this genome):
(1) Oxaloacetate => Phosphoenolpyruvate. GTP + Oxaloacetate <=> GDP + Phosphoenolpyruvate + CO2 (R00431, EC 4.1.1.32). Catalysed by phosphoenolpyruvate carboxykinase (GTP): PCK1 (109253481), PCK2 (109254991). Alternatively: ITP + Oxaloacetate <=> IDP + Phosphoenolpyruvate + CO2 (R00726, EC 4.1.1.32). Catalysed by phosphoenolpyruvate carboxykinase (GTP): PCK1, PCK2.
(2) Phosphoenolpyruvate <=> 2-Phospho-D-glycerate. Reaction R00658 (ENO2, ENO1, ENO3, ENO4), as in step 9 of module M00001.
(3) 2-Phospho-D-glycerate <=> 3-Phospho-D-glycerate. Reaction R01518 (PGAM2, PGAM1, BPGM), as in step 8 of module M00001.
(4) 3-Phospho-D-glycerate <=> 3-Phospho-D-glyceroyl phosphate. Reaction R01512 (PGK2, PGK1), as in step 7 of module M00001.
(5) 3-Phospho-D-glyceroyl phosphate <=> D-Glyceraldehyde 3-phosphate. Reaction R01061 (109261880, GAPDH, 109272914, 109253639, GAPDHS), as in step 6 of module M00001.
(6) D-Glyceraldehyde 3-phosphate <=> Glycerone phosphate. Reaction R01015 (TPI1), as in step 5 of module M00001.
(7) Glycerone phosphate + D-Glyceraldehyde 3-phosphate <=> D-Fructose 1,6-bisphosphate. Reaction R01068 (ALDOC, ALDOB, ALDOA, 109262924), as in step 4 of module M00001.
(8) D-Fructose 1,6-bisphosphate => D-Fructose 6-phosphate. D-Fructose 1,6-bisphosphate + H2O <=> D-Fructose 6-phosphate + Orthophosphate (R00762, EC 3.1.3.11). Catalysed by fructose-1,6-bisphosphatase I: FBP1 (109251666), FBP2 (109251668).

Pyruvate oxidation, pyruvate => acetyl-CoA (module M00307, complete in this genome):
(1) Pyruvate + Thiamin diphosphate => 2-(alpha-Hydroxyethyl)thiamine diphosphate. Pyruvate + Thiamin diphosphate <=> 2-(alpha-Hydroxyethyl)thiamine diphosphate + CO2 (R00014, EC 1.2.4.1). Catalysed by pyruvate dehydrogenase E1 component subunit alpha: PDHA1 (109256394), PDHA2 (109275622); pyruvate dehydrogenase E1 component subunit beta: PDHB (109279084).
(2) 2-(alpha-Hydroxyethyl)thiamine diphosphate + Enzyme N6-(lipoyl)lysine <=> [Dihydrolipoyllysine-residue acetyltransferase] S-acetyldihydrolipoyllysine + Thiamin diphosphate (R03270, EC 1.2.4.1). Catalysed by pyruvate dehydrogenase E1 component subunit alpha: PDHA1, PDHA2; pyruvate dehydrogenase E1 component subunit beta: PDHB.
(3) [Dihydrolipoyllysine-residue acetyltransferase] S-acetyldihydrolipoyllysine <=> Acetyl-CoA + Enzyme N6-(dihydrolipoyl)lysine. Acetyl-CoA + Enzyme N6-(dihydrolipoyl)lysine <=> CoA + [Dihydrolipoyllysine-residue acetyltransferase] S-acetyldihydrolipoyllysine (R02569, EC 2.3.1.12). Catalysed by pyruvate dehydrogenase E2 component (dihydrolipoyllysine-residue acetyltransferase): DLAT (109278649).
- Alternative to steps 1-3: Pyruvate => Acetyl-CoA. Pyruvate + CoA + NAD+ <=> Acetyl-CoA + CO2 + NADH + H+ (R00209, EC 1.2.1.104). Catalysed by pyruvate dehydrogenase E1 component subunit alpha: PDHA1, PDHA2; pyruvate dehydrogenase E1 component subunit beta: PDHB; dihydrolipoyl dehydrogenase: DLD (109268057); pyruvate dehydrogenase E2 component (dihydrolipoyllysine-residue acetyltransferase): DLAT.
(4) Enzyme N6-(dihydrolipoyl)lysine <=> Enzyme N6-(lipoyl)lysine. Enzyme N6-(dihydrolipoyl)lysine + NAD+ <=> Enzyme N6-(lipoyl)lysine + NADH + H+ (R07618, EC 1.8.1.4). Catalysed by dihydrolipoyl dehydrogenase: DLD.

Further reactions:
- alpha-D-Glucose <=> beta-D-Glucose (R01602, EC 5.1.3.3). Catalysed by aldose 1-epimerase: GALM (109265670).
- beta-D-Glucose => beta-D-Glucose 6-phosphate. ATP + beta-D-Glucose <=> ADP + beta-D-Glucose 6-phosphate (R01600, EC 2.7.1.1, 2.7.1.2). Catalysed by hexokinase: HK2, HK1, HKDC1, HK3; glucokinase: GCK.
- beta-D-Glucose <=> beta-D-Glucose 6-phosphate. beta-D-Glucose + ADP <=> beta-D-Glucose 6-phosphate + AMP (R09086, EC 2.7.1.147). Catalysed by ADP-dependent glucokinase: ADPGK.
- alpha-D-Glucose 6-phosphate => alpha-D-Glucose. alpha-D-Glucose 6-phosphate + H2O <=> alpha-D-Glucose + Orthophosphate (R01788, EC 3.1.3.9). Catalysed by glucose-6-phosphatase: G6PC1 (109258593), G6PC2 (109269808), G6PC3 (109258179).
- alpha-D-Glucose 6-phosphate <=> beta-D-Glucose 6-phosphate (R02739, EC 5.3.1.9). Catalysed by glucose-6-phosphate isomerase: GPI.
- alpha-D-Glucose 6-phosphate <=> beta-D-Fructose 6-phosphate (R02740, EC 5.3.1.9). Catalysed by glucose-6-phosphate isomerase: GPI.
- 3-Phospho-D-glyceroyl phosphate <=> 2,3-Bisphospho-D-glycerate (R01662, EC 5.4.2.4). Catalysed by bisphosphoglycerate/phosphoglycerate mutase: BPGM.
- 2,3-Bisphospho-D-glycerate <=> 3-Phospho-D-glycerate. 2,3-Bisphospho-D-glycerate + Protein histidine <=> 3-Phospho-D-glycerate + Protein N(tau)-phospho-L-histidine (R01516, EC 5.4.2.11). Catalysed by bisphosphoglycerate/phosphoglycerate mutase: BPGM.
- 2,3-Bisphospho-D-glycerate => 2-Phospho-D-glycerate. 2,3-Bisphospho-D-glycerate + H2O <=> 2-Phospho-D-glycerate + Orthophosphate (R09532, EC 3.1.3.80). Catalysed by multiple inositol-polyphosphate phosphatase / 2,3-bisphosphoglycerate 3-phosphatase: MINPP1 (109255399).
- Acetate => Acetyl-CoA. ATP + Acetate + CoA <=> AMP + Diphosphate + Acetyl-CoA (R00235, EC 6.2.1.1). Catalysed by acetyl-CoA synthetase: ACSS1 (109259573), ACSS2 (109272526).
- Acetaldehyde <=> Acetate. Acetaldehyde + NAD+ + H2O <=> Acetate + NADH + H+ (R00710, EC 1.2.1.3). Catalysed by aldehyde dehydrogenase (NAD+): ALDH1B1 (109270117), ALDH3A2 (109245801), ALDH2 (109277644), ALDH16A1 (109253061); aldehyde dehydrogenase family 9 member A1: 109276686, ALDH9A1 (109276687); aldehyde dehydrogenase family 7 member A1: ALDH7A1 (109250945).
- Acetaldehyde <=> Acetate. Acetaldehyde + NADP+ + H2O <=> Acetate + NADPH + H+ (R00711, EC 1.2.1.5). Catalysed by aldehyde dehydrogenase (NAD(P)+): ALDH3B2 (109246870), ALDH3B1 (109246871), ALDH3A1 (109245805).
- (S)-Lactate <=> Pyruvate. (S)-Lactate + NAD+ <=> Pyruvate + NADH + H+ (R00703, EC 1.1.1.27). Catalysed by L-lactate dehydrogenase: LDHB (109268724), LDHAL6B (109245354), 109274744, LDHA (109271220), LDHC (109271223).
- Ethanol <=> Acetaldehyde. Ethanol + NADP+ <=> Acetaldehyde + NADPH + H+ (R00746, EC 1.1.1.2). Catalysed by alcohol dehydrogenase (NADP+): AKR1A1 (109266967).
- Ethanol <=> Acetaldehyde. Ethanol + NAD+ <=> Acetaldehyde + NADH + H+ (R00754, EC 1.1.1.1). Catalysed by S-(hydroxymethyl)glutathione dehydrogenase / alcohol dehydrogenase: ADH5 (109247164); alcohol dehydrogenase 1/7: 109247202; alcohol dehydrogenase 4: ADH4 (109247175).
- D-Glucose 1-phosphate <=> alpha-D-Glucose 6-phosphate (R00959, EC 5.4.2.2). Catalysed by phosphoglucomutase: PGM1 (109266742); phosphoglucomutase / phosphopentomutase: PGM2 (109246435).

Compounds on the reference map, across all species:
Pyruvate; Acetyl-CoA; D-Glucose; Acetate; Oxaloacetate; Thiamin diphosphate; Phosphoenolpyruvate; Acetaldehyde; D-Fructose 6-phosphate; D-Glucose 1-phosphate; Glycerone phosphate; D-Glyceraldehyde 3-phosphate; (S)-Lactate; 3-Phospho-D-glycerate; beta-D-Glucose; 3-Phospho-D-glyceroyl phosphate; alpha-D-Glucose; D-Fructose 1,6-bisphosphate; Ethanol; 2-Phospho-D-glycerate; alpha-D-Glucose 6-phosphate; 2,3-Bisphospho-D-glycerate; beta-D-Glucose 6-phosphate; Salicin; 2-(alpha-Hydroxyethyl)thiamine diphosphate; Arbutin; Arbutin 6-phosphate; Salicin 6-phosphate; Enzyme N6-(lipoyl)lysine; Enzyme N6-(dihydrolipoyl)lysine; [Dihydrolipoyllysine-residue acetyltransferase] S-acetyldihydrolipoyllysine

Modules complete in this genome:
- Glycolysis, core module involving three-carbon compounds (M00002)
- Gluconeogenesis, oxaloacetate => fructose-6P (M00003)
- Glycolysis (Embden-Meyerhof pathway), glucose => pyruvate (M00001)
- Pyruvate oxidation, pyruvate => acetyl-CoA (M00307)

Related pathways:
- Citrate cycle (TCA cycle); Pentose phosphate pathway; Starch and sucrose metabolism; Pyruvate metabolism; Propanoate metabolism
